L-proline biosynthesis in Cellulosimicrobium protaetiae

Class: Amino-acid biosynthesis. Proteins placed by automatic annotation (unreviewed entries).

Sub-pathway: L-glutamate 5-semialdehyde from L-glutamate
Step 1 of 2: glutamate 5-kinase (EC 2.7.2.11). Genes: proB (FIC82_009320, A0A6M5ULX4)
  L-glutamate + ATP = L-glutamyl 5-phosphate + ADP [RHEA:14877]
Step 2 of 2: glutamate-5-semialdehyde dehydrogenase (EC 1.2.1.41). Genes: proA (FIC82_009325, A0A6M5UDT5)
  L-glutamate 5-semialdehyde + phosphate + NADP(+) = L-glutamyl 5-phosphate + NADPH + H(+) [RHEA:19541]

Sub-pathway: L-proline from L-glutamate 5-semialdehyde
Step 1 of 1: pyrroline-5-carboxylate reductase (EC 1.5.1.2). Genes: proC (FIC82_017400, A0A6M5UHT6)
  L-proline + NADP(+) = (S)-1-pyrroline-5-carboxylate + NADPH + 2 H(+) [RHEA:14109]
  L-proline + NAD(+) = (S)-1-pyrroline-5-carboxylate + NADH + 2 H(+) [RHEA:14105]

Not placed at a step:
Other members. Genes: rocD (FIC82_006470, A0A6M5UCV8)
